Organism: Erigeron canadensis
Source: MapMan bin assignment (PLAZA 5.0)

Genes assigned to this bin (2):
- ECA246G1758
- ECA240G1512

MapMan bin: Lipid metabolism > lipid degradation > fatty acid degradation > glyoxylate cycle > peroxisomal NAD-dependent malate dehydrogenase
Identifier: 5.7.3.6.5
Parent bin: Lipid metabolism > lipid degradation > fatty acid degradation > glyoxylate cycle
